Sema3c
Organism: Mus musculus (translated from human by orthology)
Identifier: Q62181
Protein name: Semaphorin-3C

Regulation collected from pathway and interaction resources:
- Gata6 (Transcription factor GATA-6) induces transcription of Sema3c [ExTRI, ReMap, SIGNOR, DoRothEA confidence D; PMID 16557299, 19666519]
- Ctnnb1 (Catenin beta-1) induces transcription of Sema3c [TFactS; PMID 12782598]
- Esr1 (Estrogen receptor) regulates transcription of Sema3c [HTRIdb, PAZAR, ReMap, DoRothEA confidence B; PMID 18414489]